Pathway: Polycyclic aromatic hydrocarbon degradation - Pleomorphomonas sp. SM30
KEGG pathway pleo00624
Organism: Pleomorphomonas sp. SM30 (Prokaryotes > Bacteria > Alphaproteobacteria > Pleomorphomonas)
The steps and any description are KEGG's general ones. This genome's genes are matched to them by orthology.
Class: Metabolism > Xenobiotics biodegradation and metabolism

[Reactions]
4,5-Dihydroxyphthalate => 3,4-Dihydroxybenzoate. 4,5-Dihydroxyphthalate <=> 3,4-Dihydroxybenzoate + CO2 (R01635, EC 4.1.1.55). Catalysed by 4,5-dihydroxyphthalate decarboxylase: pht5 (OHA_1_01088).
4-Hydroxyphthalate => 3-Hydroxybenzoate. 4-Hydroxyphthalate <=> 3-Hydroxybenzoate + CO2 (R05375, EC 4.1.1.55). Catalysed by 4,5-dihydroxyphthalate decarboxylase: pht5.
